CTP biosynthesis via salvage pathway in Talaromyces amestolkiae

Class: Pyrimidine metabolism. Proteins placed by automatic annotation (unreviewed entries).

Sub-pathway: CTP from cytidine
Step 1 of 3: uridine/cytidine kinase (EC 2.7.1.48). Genes: BHQ10_007068 (A0A364L5I2)
  uridine + ATP = UMP + ADP + H(+) [RHEA:16825]
  cytidine + ATP = CMP + ADP + H(+) [RHEA:24674]
